Organism: Altericroceibacterium indicum. Proteins placed by automatic annotation (unreviewed entries).

Sub-pathway: 7,8-dihydroneopterin triphosphate from GTP
Step 1 of 1: GTP cyclohydrolase I (EC 3.5.4.16). Genes: folE (GRI39_05380, A0A845A899)
  GTP + H2O = 7,8-dihydroneopterin 3'-triphosphate + formate + H(+) [RHEA:17473]

Pathway: 7,8-dihydroneopterin triphosphate biosynthesis (cofactor biosynthesis) in Altericroceibacterium indicum.
